Organism: Phyllobacterium phragmitis. Proteins placed by automatic annotation (unreviewed entries).

Sub-pathway: 5-phospho-alpha-D-ribose 1-diphosphate from D-ribose 5-phosphate (route I)
Step 1 of 1: ribose-phosphate diphosphokinase (EC 2.7.6.1). Genes: prs (C5748_03440, A0A2S9IXL7)
  D-ribose 5-phosphate + ATP = 5-phospho-alpha-D-ribose 1-diphosphate + AMP + H(+) [RHEA:15609]

Sub-pathway: 5-phospho-alpha-D-ribose 1-diphosphate from D-ribose 5-phosphate (route II)
Step 3 of 3: ribose 1,5-bisphosphate phosphokinase (EC 2.7.4.23). Genes: phnN (C5748_05950, A0A2S9IWQ7), phnN (C5748_02210, A0A2S9IX10)
  alpha-D-ribose 1,5-bisphosphate + ATP = 5-phospho-alpha-D-ribose 1-diphosphate + ADP [RHEA:20109]

Not placed at a step:
Member: phosphopentomutase (EC 5.4.2.7). Genes: deoB (C5748_06215, A0A2S9IUI8)
  alpha-D-ribose 1-phosphate = D-ribose 5-phosphate [RHEA:18793]
  2-deoxy-alpha-D-ribose 1-phosphate = 2-deoxy-D-ribose 5-phosphate [RHEA:27658]

Pathway: 5-phospho-alpha-D-ribose 1-diphosphate biosynthesis (metabolic intermediate biosynthesis) in Phyllobacterium phragmitis.
